Carbohydrate metabolism > starch metabolism > degradation > phosphorylation > phosphoglucan, water dikinase (PWD)
Acer truncatum, MapMan bin assignment (PLAZA 5.0)

Identifier: 3.2.3.1.2
Parent bin: Carbohydrate metabolism > starch metabolism > degradation > phosphorylation

Genes assigned to this bin (1):
- Atru.chr3.1828
